A KEGG organism pathway
Organism: Listeria grayi (Prokaryotes > Bacteria > Bacilli > Listeria)
Derived from the reference map by orthology, which does not show that the pathway is active here.

[Reactions]
* L-Tyrosine => L-Tyrosyl-tRNA(Tyr). ATP + L-Tyrosine + tRNA(Tyr) <=> AMP + Diphosphate + L-Tyrosyl-tRNA(Tyr) (R02918, EC 6.1.1.1). Catalysed by tyrosyl-tRNA synthetase: tyrS (NCTC10812_01598).
* L-Alanine => L-Alanyl-tRNA. ATP + L-Alanine + tRNA(Ala) <=> AMP + Diphosphate + L-Alanyl-tRNA (R03038, EC 6.1.1.7). Catalysed by alanyl-tRNA synthetase: alaS (NCTC10812_01457).
* L-Arginine => L-Arginyl-tRNA(Arg). ATP + L-Arginine + tRNA(Arg) <=> AMP + Diphosphate + L-Arginyl-tRNA(Arg) (R03646, EC 6.1.1.19). Catalysed by arginyl-tRNA synthetase: argS (NCTC10812_02564).
* L-Asparagine => L-Asparaginyl-tRNA(Asn). ATP + L-Asparagine + tRNA(Asn) <=> AMP + Diphosphate + L-Asparaginyl-tRNA(Asn) (R03648, EC 6.1.1.22). Catalysed by asparaginyl-tRNA synthetase: asnS (NCTC10812_00920).
* L-Asparaginyl-tRNA(Asn) => L-Aspartyl-tRNA(Asn). L-Asparaginyl-tRNA(Asn) + L-Glutamate + Orthophosphate + ADP <=> L-Aspartyl-tRNA(Asn) + L-Glutamine + ATP + H2O (R04212, EC 6.3.5.6). Catalysed by aspartyl-tRNA(Asn)/glutamyl-tRNA(Gln) amidotransferase subunit A: gatA (NCTC10812_01085); aspartyl-tRNA(Asn)/glutamyl-tRNA(Gln) amidotransferase subunit B: gatB_2 (NCTC10812_01086); aspartyl-tRNA(Asn)/glutamyl-tRNA(Gln) amidotransferase subunit C: gatC_2 (NCTC10812_01084).
* L-Cysteine => L-Cysteinyl-tRNA(Cys). ATP + L-Cysteine + tRNA(Cys) <=> AMP + Diphosphate + L-Cysteinyl-tRNA(Cys) (R03650, EC 6.1.1.16). Catalysed by cysteinyl-tRNA synthetase: cysS (NCTC10812_00252).
* L-Glutamate => L-Glutamyl-tRNA(Gln). ATP + L-Glutamate + tRNA(Gln) <=> AMP + Diphosphate + L-Glutamyl-tRNA(Gln) (R03651, EC 6.1.1.24). Catalysed by nondiscriminating glutamyl-tRNA synthetase: gltX (NCTC10812_00246).
* Glutaminyl-tRNA => L-Glutamyl-tRNA(Gln). Glutaminyl-tRNA + L-Glutamate + Orthophosphate + ADP <=> L-Glutamyl-tRNA(Gln) + L-Glutamine + ATP + H2O (R03905, EC 6.3.5.7). Catalysed by aspartyl-tRNA(Asn)/glutamyl-tRNA(Gln) amidotransferase subunit A: gatA; aspartyl-tRNA(Asn)/glutamyl-tRNA(Gln) amidotransferase subunit B: gatB_2; aspartyl-tRNA(Asn)/glutamyl-tRNA(Gln) amidotransferase subunit C: gatC_2.
* Glycine => Glycyl-tRNA(Gly). ATP + Glycine + tRNA(Gly) <=> AMP + Diphosphate + Glycyl-tRNA(Gly) (R03654, EC 6.1.1.14). Catalysed by glycyl-tRNA synthetase alpha chain: glyQ (NCTC10812_01410); glycyl-tRNA synthetase beta chain: glyS (NCTC10812_01409).
* L-Histidine => L-Histidyl-tRNA(His). ATP + L-Histidine + tRNA(His) <=> AMP + Diphosphate + L-Histidyl-tRNA(His) (R03655, EC 6.1.1.21). Catalysed by histidyl-tRNA synthetase: hisS (NCTC10812_01503).
* L-Isoleucine => L-Isoleucyl-tRNA(Ile). ATP + L-Isoleucine + tRNA(Ile) <=> AMP + Diphosphate + L-Isoleucyl-tRNA(Ile) (R03656, EC 6.1.1.5). Catalysed by isoleucyl-tRNA synthetase: ileS (NCTC10812_00820).
* L-Leucine => L-Leucyl-tRNA. ATP + L-Leucine + tRNA(Leu) <=> AMP + Diphosphate + L-Leucyl-tRNA (R03657, EC 6.1.1.4). Catalysed by leucyl-tRNA synthetase: leuS (NCTC10812_01224).
* L-Lysine => L-Lysyl-tRNA. ATP + L-Lysine + tRNA(Lys) <=> AMP + Diphosphate + L-Lysyl-tRNA (R03658, EC 6.1.1.6). Catalysed by lysyl-tRNA synthetase, class II: lysS (NCTC10812_00222).
* L-Methionine => L-Methionyl-tRNA. ATP + L-Methionine + tRNA(Met) <=> AMP + Diphosphate + L-Methionyl-tRNA (R03659, EC 6.1.1.10). Catalysed by methionyl-tRNA synthetase: metG (NCTC10812_00128).
* L-Methionyl-tRNA + 10-Formyltetrahydrofolate <=> Tetrahydrofolate + N-Formylmethionyl-tRNA (R03940, EC 2.1.2.9). Catalysed by methionyl-tRNA formyltransferase: fmt (NCTC10812_01001).
* L-Phenylalanine => L-Phenylalanyl-tRNA(Phe). ATP + L-Phenylalanine + tRNA(Phe) <=> AMP + Diphosphate + L-Phenylalanyl-tRNA(Phe) (R03660, EC 6.1.1.20). Catalysed by phenylalanyl-tRNA synthetase alpha chain: pheS (NCTC10812_01770); phenylalanyl-tRNA synthetase beta chain: pheT_2 (NCTC10812_01769).
* L-Proline => L-Prolyl-tRNA(Pro). ATP + L-Proline + tRNA(Pro) <=> AMP + Diphosphate + L-Prolyl-tRNA(Pro) (R03661, EC 6.1.1.15). Catalysed by prolyl-tRNA synthetase: proS_1 (NCTC10812_00653), proS_2 (NCTC10812_01259).
* L-Serine => L-Seryl-tRNA(Ser). ATP + L-Serine + tRNA(Ser) <=> AMP + Diphosphate + L-Seryl-tRNA(Ser) (R03662, EC 6.1.1.11). Catalysed by seryl-tRNA synthetase: serS (NCTC10812_02747).
* L-Threonine => L-Threonyl-tRNA(Thr). ATP + L-Threonine + tRNA(Thr) <=> AMP + Diphosphate + L-Threonyl-tRNA(Thr) (R03663, EC 6.1.1.3). Catalysed by threonyl-tRNA synthetase: thrS (NCTC10812_01548).
* L-Tryptophan => L-Tryptophanyl-tRNA(Trp). ATP + L-Tryptophan + tRNA(Trp) <=> AMP + Diphosphate + L-Tryptophanyl-tRNA(Trp) (R03664, EC 6.1.1.2). Catalysed by tryptophanyl-tRNA synthetase: trpS (NCTC10812_02181).
* L-Valine => L-Valyl-tRNA(Val). ATP + L-Valine + tRNA(Val) <=> AMP + Diphosphate + L-Valyl-tRNA(Val) (R03665, EC 6.1.1.9). Catalysed by valyl-tRNA synthetase: valS (NCTC10812_01540).
* L-Aspartate => L-Aspartyl-tRNA(Asp). tRNA(Asp) + L-Aspartate + ATP <=> L-Aspartyl-tRNA(Asp) + Diphosphate + AMP (R05577, EC 6.1.1.12). Catalysed by aspartyl-tRNA synthetase: aspS (NCTC10812_01502).
* L-Glutamate => L-Glutamyl-tRNA(Glu). tRNA(Glu) + L-Glutamate + ATP <=> L-Glutamyl-tRNA(Glu) + Diphosphate + AMP (R05578, EC 6.1.1.24). Catalysed by nondiscriminating glutamyl-tRNA synthetase: gltX.
* L-Serine => L-Seryl-tRNA(Sec). ATP + L-Serine + tRNA(Sec) <=> AMP + Diphosphate + L-Seryl-tRNA(Sec) (R08218, EC 6.1.1.11). Catalysed by seryl-tRNA synthetase: serS.
* L-Seryl-tRNA(Sec) => L-Selenocysteinyl-tRNA(Sec). L-Seryl-tRNA(Sec) + Selenophosphoric acid <=> L-Selenocysteinyl-tRNA(Sec) + Orthophosphate (R08219, EC 2.9.1.1). Catalysed by L-seryl-tRNA(Ser) seleniumtransferase: selA (NCTC10812_00504).

[Other genes on the map]
* NCTC10812_00234: tRNA-Ala [K14218]
* NCTC10812_02334: tRNA-Ala [K14218]
* NCTC10812_02592: tRNA-Ala [K14218]
* NCTC10812_01180: tRNA-Ala [K14218]
* NCTC10812_01125: tRNA-Arg [K14219]
* NCTC10812_01178: tRNA-Arg [K14219]
* NCTC10812_01744: tRNA-Arg [K14219]
* NCTC10812_00232: tRNA-Arg [K14219]
* NCTC10812_02438: tRNA-Arg [K14219]
* NCTC10812_01969: tRNA-Asn [K14220]
* NCTC10812_01190: tRNA-Asn [K14220]
* NCTC10812_02331: tRNA-Asn [K14220]
* NCTC10812_02589: tRNA-Asn [K14220]
* NCTC10812_00339: tRNA-Asp [K14221]
* NCTC10812_02326: tRNA-Asp [K14221]
* NCTC10812_01185: tRNA-Asp [K14221]
* NCTC10812_02319: tRNA-Cys [K14222]
* NCTC10812_02321: tRNA-Gln [K14223]
* NCTC10812_02139: tRNA-Gln [K14223]
* NCTC10812_02329: tRNA-Glu [K14224]
* NCTC10812_01192: tRNA-Glu [K14224]
* NCTC10812_02136: tRNA-Glu [K14224]
* NCTC10812_01176: tRNA-Gly [K14225]
* NCTC10812_01188: tRNA-Gly [K14225]
* NCTC10812_00230: tRNA-Gly [K14225]
* NCTC10812_01948: tRNA-Gly [K14225]
* NCTC10812_02320: tRNA-Gly [K14225]
* NCTC10812_01187: tRNA-His [K14226]
* NCTC10812_02322: tRNA-His [K14226]
* NCTC10812_01189: tRNA-Ile [K14227]
* NCTC10812_02593: tRNA-Ile [K14227]
* NCTC10812_02335: tRNA-Ile [K14227]
* NCTC10812_00766: tRNA-Leu [K14228]
* NCTC10812_00229: tRNA-Leu [K14228]
* NCTC10812_01177: tRNA-Leu [K14228]
* NCTC10812_00231: tRNA-Leu [K14228]
* NCTC10812_01175: tRNA-Leu [K14228]
* NCTC10812_02318: tRNA-Leu [K14228]
* NCTC10812_00041: tRNA-Lys [K14229]
* NCTC10812_02140: tRNA-Lys [K14229]
* NCTC10812_01174: tRNA-Lys [K14229]
* NCTC10812_00228: tRNA-Lys [K14229]
* NCTC10812_01181: tRNA-Met [K14230]
* NCTC10812_01182: tRNA-Met [K14230]
* NCTC10812_01184: tRNA-Met [K14230]
* NCTC10812_02327: tRNA-Met [K14230]
* NCTC10812_01186: tRNA-Phe [K14231]
* NCTC10812_02325: tRNA-Phe [K14231]
* NCTC10812_00233: tRNA-Pro [K14232]
* NCTC10812_01179: tRNA-Pro [K14232]
* NCTC10812_02330: tRNA-Ser [K14233]
* NCTC10812_01183: tRNA-Ser [K14233]
* NCTC10812_01191: tRNA-Ser [K14233]
* NCTC10812_02108: tRNA-Ser [K14233]
* NCTC10812_01968: tRNA-Ser [K14233]
* NCTC10812_00227: tRNA-Thr [K14234]
* NCTC10812_02137: tRNA-Thr [K14234]
* NCTC10812_01173: tRNA-Thr [K14234]
* NCTC10812_02588: tRNA-Thr [K14234]
* NCTC10812_02323: tRNA-Trp [K14235]
* NCTC10812_02324: tRNA-Tyr [K14236]
* NCTC10812_02138: tRNA-Tyr [K14236]
* NCTC10812_00226: tRNA-Val [K14237]
* NCTC10812_02328: tRNA-Val [K14237]
* NCTC10812_01172: tRNA-Val [K14237]

Name of this pathway: Aminoacyl-tRNA biosynthesis - Listeria grayi
KEGG pathway lgz00970
Class: Genetic Information Processing > Translation
